Organism: Prasinoderma coloniale
Source: MapMan bin assignment (PLAZA 5.0)

Genes assigned to this bin (1):
- PRCOL_00002057

MapMan bin: Multi-process regulation > phosphatidylinositol and inositol phosphate system > degradation > inositol-phosphate monophosphatase (IMPL)
Identifier: 27.5.2.2
Parent bin: Multi-process regulation > phosphatidylinositol and inositol phosphate system > degradation
